# Cyanoamino acid metabolism - Marinobacterium iners
KEGG pathway mgeo00460
Organism: Marinobacterium iners (Prokaryotes > Bacteria > other Gammaproteobacteria > Marinobacterium)
Projected from a reference pathway through KEGG orthologs, so not all of it need apply to this organism.
Class: Metabolism > Metabolism of other amino acids

Reactions
* L-Asparagine => L-Aspartate. L-Asparagine + H2O <=> L-Aspartate + Ammonia (R00485, EC 3.5.1.1). Catalysed by L-asparaginase: CFI10_00755, ansA (CFI10_07940).
* 3-Cyano-L-alanine => gamma-Glutamyl-beta-cyanoalanine. 3-Cyano-L-alanine + L-Glutamate <=> gamma-Glutamyl-beta-cyanoalanine + H2O (R03970, EC 2.3.2.2). Catalysed by gamma-glutamyltranspeptidase / glutathione hydrolase: ggt (CFI10_00750).
* 3-Aminopropiononitrile => gamma-Glutamyl-beta-aminopropiononitrile. 3-Aminopropiononitrile + L-Glutamate <=> gamma-Glutamyl-beta-aminopropiononitrile + H2O (R03971, EC 2.3.2.2). Catalysed by gamma-glutamyltranspeptidase / glutathione hydrolase: ggt.
* Glycine <=> L-Serine. 5,10-Methylenetetrahydrofolate + Glycine + H2O <=> Tetrahydrofolate + L-Serine (R00945, EC 2.1.2.1). Catalysed by glycine hydroxymethyltransferase: glyA (CFI10_16355).
